Ligand: PLAUR
Organism: Callithrix jacchus

Receptors in cell-cell communication lists:
FPR2: listed by ConnectomeDB2025; inferred from the human pair; PMID 15494526
IGF2R: listed by ConnectomeDB2025; inferred from the human pair; PMID 9566979
ITGA4: listed by ConnectomeDB2025; inferred from the human pair; PMID 11053440
ITGA6: listed by ConnectomeDB2025; inferred from the human pair; PMID 11053440
ITGA9: listed by ConnectomeDB2025; inferred from the human pair; PMID 11053440
ITGAV: listed by ConnectomeDB2025; inferred from the human pair; PMID 11053440
ITGB1: listed by ConnectomeDB2025; inferred from the human pair; PMID 11053440
ITGB3: listed by ConnectomeDB2025; inferred from the human pair; PMID 11053440
LRP1: listed by ConnectomeDB2025; inferred from the human pair; PMID 10896774